UDP-N-acetyl-alpha-D-glucosamine biosynthesis in Bradymonas sediminis

Class: Nucleotide-sugar biosynthesis. Proteins placed by automatic annotation (unreviewed entries).

Sub-pathway: UDP-N-acetyl-alpha-D-glucosamine from N-acetyl-alpha-D-glucosamine 1-phosphate
Step 1 of 1: UDP-N-acetylglucosamine diphosphorylase (EC 2.7.7.23); glucosamine-1-phosphate N-acetyltransferase (EC 2.3.1.157). Genes: glmU (DN745_15790, A0A2Z4FNW0)
  N-acetyl-alpha-D-glucosamine 1-phosphate + UTP + H(+) = UDP-N-acetyl-alpha-D-glucosamine + diphosphate [RHEA:13509]
  alpha-D-glucosamine 1-phosphate + acetyl-CoA = N-acetyl-alpha-D-glucosamine 1-phosphate + CoA + H(+) [RHEA:13725]
